Pathway: Glycerophospholipid metabolism - Acinetobacter pittii
KEGG pathway acc00564
Organism: Acinetobacter pittii (Prokaryotes > Bacteria > other Gammaproteobacteria > Acinetobacter)
The steps and any description are KEGG's general ones. This genome's genes are matched to them by orthology.
Class: Metabolism > Lipid metabolism

## Phosphatidylethanolamine (PE) biosynthesis, PA => PS => PE (module M00093, complete in this genome)
Step 1: Phosphatidate => CDP-diacylglycerol. CTP + Phosphatidate <=> Diphosphate + CDP-diacylglycerol (R01799, EC 2.7.7.41). Catalysed by phosphatidate cytidylyltransferase: cdsA (BDGL_001456).
Step 2: CDP-diacylglycerol => Phosphatidylserine. CDP-diacylglycerol + L-Serine <=> CMP + Phosphatidylserine (R01800, EC 2.7.8.8). Catalysed by CDP-diacylglycerol---serine O-phosphatidyltransferase: pssA (BDGL_002480).
Step 3: Phosphatidylserine => Phosphatidylethanolamine. Phosphatidylserine <=> Phosphatidylethanolamine + CO2 (R02055, EC 4.1.1.65). Catalysed by phosphatidylserine decarboxylase: psd (BDGL_002851).

## Further reactions
- 1,2-Diacyl-sn-glycerol => Phosphatidate. ATP + 1,2-Diacyl-sn-glycerol <=> ADP + Phosphatidate (R02240, EC 2.7.1.107). Catalysed by diacylglycerol kinase (ATP): dgkA (BDGL_002104).
- Phosphatidylcholine => Choline phosphate + 1,2-Diacyl-sn-glycerol. Phosphatidylcholine + H2O <=> 1,2-Diacyl-sn-glycerol + Choline phosphate (R01312, EC 3.1.4.3). Catalysed by phospholipase C: plcN (BDGL_002961), plcN (BDGL_001526).
- Phosphatidylcholine => 1-Acyl-sn-glycero-3-phosphocholine. Phosphatidylcholine + H2O <=> 1-Acyl-sn-glycero-3-phosphocholine + Fatty acid (R01315, EC 3.1.1.4). Catalysed by phospholipase A1/A2: pldA (BDGL_001400).
- Phosphatidylcholine => 2-Acyl-sn-glycero-3-phosphocholine. Phosphatidylcholine + H2O <=> 2-Acyl-sn-glycero-3-phosphocholine + Fatty acid (R01316, EC 3.1.1.32). Catalysed by phospholipase A1/A2: pldA.
- sn-Glycero-3-phosphocholine => sn-Glycerol 3-phosphate + Choline. sn-Glycero-3-phosphocholine + H2O <=> Choline + sn-Glycerol 3-phosphate (R01030, EC 3.1.4.46). Catalysed by glycerophosphoryl diester phosphodiesterase: ugpQ (BDGL_002339), glpQ (BDGL_002102).
- sn-Glycerol 3-phosphate <=> Glycerone phosphate. sn-Glycerol 3-phosphate + NAD+ <=> Glycerone phosphate + NADH + H+ (R00842, EC 1.1.1.94). Catalysed by glycerol-3-phosphate dehydrogenase (NAD(P)+): gpsA (BDGL_001750).
- sn-Glycerol 3-phosphate <=> Glycerone phosphate. sn-Glycerol 3-phosphate + NADP+ <=> Glycerone phosphate + NADPH + H+ (R00844, EC 1.1.1.94). Catalysed by glycerol-3-phosphate dehydrogenase (NAD(P)+): gpsA.
- sn-Glycerol 3-phosphate <=> Glycerone phosphate. sn-Glycerol 3-phosphate + FAD <=> Glycerone phosphate + FADH2 (R00848, EC 1.1.5.3). Catalysed by glycerol-3-phosphate dehydrogenase: glpD (BDGL_002112).
- sn-Glycerol 3-phosphate => 1-Acyl-sn-glycerol 3-phosphate. sn-Glycerol 3-phosphate + Acyl-CoA <=> 1-Acyl-sn-glycerol 3-phosphate + CoA (R00851, EC 2.3.1.15). Catalysed by glycerol-3-phosphate O-acyltransferase: plsB (BDGL_002553).
- Phosphatidylserine => 2-Acyl-sn-glycero-3-phosphoserine. Phosphatidylserine + H2O <=> 2-Acyl-sn-glycero-3-phosphoserine + Fatty acid (R04034, EC 3.1.1.32). Catalysed by phospholipase A1/A2: pldA.
- Phosphatidylethanolamine => Ethanolamine phosphate + 1,2-Diacyl-sn-glycerol. Phosphatidylethanolamine + H2O <=> 1,2-Diacyl-sn-glycerol + Ethanolamine phosphate (R02052, EC 3.1.4.3). Catalysed by phospholipase C: plcN.
- Ethanolamine <=> Acetaldehyde. Ethanolamine <=> Acetaldehyde + Ammonia (R00749, EC 4.3.1.7). Catalysed by ethanolamine ammonia-lyase large subunit: eutB (BDGL_001589); ethanolamine ammonia-lyase small subunit: eutC (BDGL_001590).
- Phosphatidylethanolamine => 1-Acyl-sn-glycero-3-phosphoethanolamine. Phosphatidylethanolamine + H2O <=> 1-Acyl-sn-glycero-3-phosphoethanolamine + Fatty acid (R02053, EC 3.1.1.4). Catalysed by phospholipase A1/A2: pldA.
- sn-Glycero-3-phosphoethanolamine => Ethanolamine + sn-Glycerol 3-phosphate. sn-Glycero-3-phosphoethanolamine + H2O <=> Ethanolamine + sn-Glycerol 3-phosphate (R01470, EC 3.1.4.46). Catalysed by glycerophosphoryl diester phosphodiesterase: ugpQ, glpQ.
- Phosphatidylethanolamine => 2-Acyl-sn-glycero-3-phosphoethanolamine. Phosphatidylethanolamine + H2O <=> 2-Acyl-sn-glycero-3-phosphoethanolamine + Fatty acid (R02054, EC 3.1.1.32). Catalysed by phospholipase A1/A2: pldA.
- CDP-diacylglycerol => Phosphatidylglycerophosphate. CDP-diacylglycerol + sn-Glycerol 3-phosphate <=> CMP + Phosphatidylglycerophosphate (R01801, EC 2.7.8.5). Catalysed by CDP-diacylglycerol---glycerol-3-phosphate 3-phosphatidyltransferase: pgsA (BDGL_003220).
- Phosphatidylglycerophosphate => Phosphatidylglycerol. Phosphatidylglycerophosphate + H2O <=> Phosphatidylglycerol + Orthophosphate (R02029, EC 3.1.3.27). Catalysed by phosphatidylglycerophosphatase A: pgpA (BDGL_002863); phosphatidylglycerophosphatase B: pgpB (BDGL_002183); phosphatidylglycerophosphatase C: BDGL_002831.
- Phosphatidylglycerol => 1,2-Diacyl-sn-glycerol + 1,2-Diacyl-sn-glycerol. Phosphatidylglycerol + H2O <=> 1,2-Diacyl-sn-glycerol + sn-Glycerol 3-phosphate (R02027, EC 3.1.4.3). Catalysed by phospholipase C: plcN.
- Phosphatidylglycerol => Cardiolipin. Phosphatidylglycerol + Phosphatidylethanolamine <=> Cardiolipin + Ethanolamine (R11062, EC 2.7.8.-). Catalysed by cardiolipin synthase C: plD (BDGL_001139), plD (BDGL_002450).

## Compounds on the reference map, across all species
Acyl-CoA; L-Serine; Acetaldehyde; sn-Glycerol 3-phosphate; Glycerone phosphate; Choline; Phosphatidylcholine; Ethanolamine; CDP-diacylglycerol; CDP-choline; Phosphatidylglycerol; Ethanolamine phosphate; Phosphatidylethanolamine; Phosphatidate; CDP-glycerol; CDP-ethanolamine; Choline phosphate; sn-Glycerol 1-phosphate; 1,2-Diacyl-sn-glycerol; sn-Glycero-3-phosphocholine; 1-Acyl-sn-glycerol 3-phosphate; 1-Phosphatidyl-D-myo-inositol; N-Methylethanolamine phosphate; sn-Glycero-3-phosphoethanolamine; Phosphatidyl-N-methylethanolamine; Acetylcholine; Phosphatidylserine; Acylglycerone phosphate; 1-Acylglycerophosphoinositol; L-Serine-phosphoethanolamine; Phosphatidylglycerophosphate; 2-Acyl-sn-glycerol 3-phosphate; 1-Acyl-sn-glycero-3-phosphocholine; 2-Acyl-sn-glycero-3-phosphocholine; Phosphatidyl-N-dimethylethanolamine; 1-Acyl-sn-glycero-3-phosphoethanolamine; 3-(O-Geranylgeranyl)-sn-glycerol 1-phosphate; 2,3-Bis-(O-geranylgeranyl)-sn-glycerol 1-phosphate; 2-Acyl-sn-glycero-3-phosphoethanolamine; 2-Acyl-sn-glycero-3-phosphoserine; Aminoacyl-phosphatidylglycerol; Cardiolipin; Triethanolamine; Diethanolamine; Phosphodimethylethanolamine; CDP-2,3-bis-(O-geranylgeranyl)-sn-glycerol; 1-Acyl-sn-glycero-3-phosphoserine; 1-Acyl-sn-glycero-3-phosphoglycerol; Monolysocardiolipin; Diacylglycerylhomoserine; Diacylglyceryl-N,N,N-trimethylhomoserine; 2,3-Bis-(O-geranylgeranyl)-sn-glycero-1-phospho-L-serine; 2,3-Bis-(O-phytanyl)-sn-glycerol 1-phosphate; Heptaprenylglyceryl phosphate; Heptaprenylglycerol; Diacetylheptaprenylglycerol

## Modules complete in this genome
- Phosphatidylethanolamine (PE) biosynthesis, PA => PS => PE (M00093)

## Related pathways
- Glycolysis / Gluconeogenesis; Glycine, serine and threonine metabolism; Glycerolipid metabolism; Inositol phosphate metabolism; Ether lipid metabolism; Pyruvate metabolism
